Organism: Spirodela polyrhiza
Source: MapMan bin assignment (PLAZA 5.0)

Genes assigned to this bin (1):
- Spipo17G0017700

MapMan bin: Lipid metabolism > glycerolipid biosynthesis > phosphatidylcholine > acyl-CoA:lysophosphatidylcholine acyltransferase
Identifier: 5.2.5.6
Parent bin: Lipid metabolism > glycerolipid biosynthesis > phosphatidylcholine
